Organism: Mycolicibacterium hippocampi. Proteins placed by automatic annotation (unreviewed entries).

Member: UDP-N-acetylglucosamine diphosphorylase (EC 2.7.7.23); glucosamine-1-phosphate N-acetyltransferase (EC 2.3.1.157). Genes: glmU (HLY00_803, A0A850PX88)
  N-acetyl-alpha-D-glucosamine 1-phosphate + UTP + H(+) = UDP-N-acetyl-alpha-D-glucosamine + diphosphate [RHEA:13509]
  alpha-D-glucosamine 1-phosphate + acetyl-CoA = N-acetyl-alpha-D-glucosamine 1-phosphate + CoA + H(+) [RHEA:13725]
Member: glucosamine-1-phosphate N-acetyltransferase (EC 2.3.1.157); UDP-N-acetylglucosamine diphosphorylase (EC 2.7.7.23). Genes: glmU (MHIP_53800, A0A7I9ZVW9)
  alpha-D-glucosamine 1-phosphate + acetyl-CoA = N-acetyl-alpha-D-glucosamine 1-phosphate + CoA + H(+) [RHEA:13725]
  N-acetyl-alpha-D-glucosamine 1-phosphate + UTP + H(+) = UDP-N-acetyl-alpha-D-glucosamine + diphosphate [RHEA:13509]

Pathway: LPS lipid A biosynthesis (bacterial outer membrane biogenesis) in Mycolicibacterium hippocampi.
